CTP biosynthesis via de novo pathway in Bombilactobacillus mellifer

Class: Pyrimidine metabolism. Proteins placed by automatic annotation (unreviewed entries).

Sub-pathway: UDP from UMP (UMPK route)
Step 1 of 1: UMP kinase (EC 2.7.4.22). Genes: pyrH (JG30_07070, A0A0F4LUR5)
  UMP + ATP = UDP + ADP [RHEA:24400]

Sub-pathway: CTP from UDP
Step 2 of 2: CTP synthase (glutamine hydrolyzing) (EC 6.3.4.2). Genes: pyrG (JG30_13870, A0A0F4LQW3)
  UTP + L-glutamine + ATP + H2O = CTP + L-glutamate + ADP + phosphate + 2 H(+) [RHEA:26426]
  UTP + NH4(+) + ATP = CTP + ADP + phosphate + 2 H(+) [RHEA:16597]
  L-glutamine + H2O = L-glutamate + NH4(+) [RHEA:15889]
